Exchange/demand reactions in Haemonchus contortus (part 2 of 2)
Subsystem of Haecon_GEMv07 (haecon-GEM), a genome-scale metabolic model of Haemonchus contortus. It holds 1656 reactions.

Boundary reactions, extracellular, both ways: Isolecyl-Glutaminyl-Glutamate; Isolecyl-Glycyl-Arginine; Isolecyl-Prolyl-Lysine; Isolecyl-Seryl-Arginine; Isolecyl-Tryptophanyl-Tyrosine; Leucyl-Alanyl-Arginine; Leucyl-Asparaginyl-Aspartate; Leucyl-Aspartyl-Lysine; Leucyl-Leucyl-Tryptophan; Leucyl-Proline; Leucyl-Prolyl-Arginine; Leucyl-Seryl-Tryptophan; Leucyl-Tryptophan; Leucyl-Tryptophanyl-Arginine; Leucyl-Tyrosyl-Tyrosine; Leucyl-Valine; Lysyl-Arginyl-Leucine; Lysyl-Cysteinyl-Histidine; Lysyl-Glutaminyl-Phenylalanine; Lysyl-Glutamyl-Glutamate; Lysyl-Lysyl-Lysine; Lysyl-Phenylalanyl-Isoleucine; Lysyl-Tryptophanyl-Arginine; Lysyl-Tyrosyl-Isoleucine; Lysyl-Valyl-Phenylalanine; Lysyl-Valyl-Tryptophan; Methionyl-Arginyl-Leucine; Methionyl-Asparaginyl-Tyrosine; Methionyl-Glutaminyl-Tyrosine; Methionyl-Glycyl-Arginine; Methionyl-Histidyl-Lysine; Methionyl-Methionyl-Isoleucine; Methionyl-Phenylalanyl-Arginine; Methionyl-Tryptophanyl-Phenylalanine; Phenylalanyl-Asparaginyl-Methionine; Phenylalanyl-Aspartate; Phenylalanyl-Glutaminyl-Phenylalanine; Phenylalanyl-Leucine; Phenylalanyl-Leucyl-Aspartate; Phenylalanyl-Leucyl-Histidine; Phenylalanyl-Lysyl-Alanine; Phenylalanyl-Lysyl-Proline; Phenylalanyl-Phenylalanine; Phenylalanyl-Phenylalaninyl-Asparagine; Phenylalanyl-Phenylalaninyl-Threonine; Phenylalanyl-Prolyl-Arginine; Phenylalanyl-Seryl-Tryptophan; Phenylalanyl-Threonyl-Lysine; Phenylalanyl-Tryptophanyl-Leucine; Phenylalanyl-Tyrosine; Phenylalanyl-Tyrosinyl-Glutamine; Phenylalanyl-Tyrosinyl-Lysine; Prolyl-Arginyl-Aspartate; Prolyl-Arginyl-Cysteine; Prolyl-Asparaginyl-Cysteine; Prolyl-Cysteine; Prolyl-Glutaminyl-Proline; Prolyl-Glutamatsyl-Lysine; Prolyl-Histidine; Prolyl-Histidyl-Tyrosine; Prolyl-Leucyl-Arginine; Prolyl-Lysyl-Proline; Prolyl-Phenylalanine; Prolyl-Prolyl-Arginine; Prolyl-Prolyl-Proline; Prolyl-Tryptophanyl-Lysine; Prolyl-Tryptophanyl-Threonine; Prolyl-Valyl-Glutamine; Seryl-Arginyl-Alanine; Seryl-Arginyl-Tryptophan; Seryl-Cysteinyl-Arginine; Seryl-Glycyl-Glutamate; Seryl-Lysyl-Histidine; Seryl-Phenylalanyl-Lysine; Seryl-Tryptophanyl-Histidine; Threonyl-Arginyl-Tyrosine; Threonyl-Asparaginyl-Tyrosine; Threonyl-Glutaminyl-Glutamate; Threonyl-Glutaminyl-Tyrosine; Threonyl-Histidinyl-Histidine; Threonyl-Isoleucyl-Arginine; Threonyl-Methionyl-Arginine; Threonyl-Phenylalanyl-Arginine; Threonyl-Seryl-Arginine; Threonyl-Threonyl-Arginine; Threonyl-Tyrosyl-Methionine; Tryptophanyl-Alanyl-Proline; Tryptophanyl-Arginyl-Alanine; Tryptophanyl-Aspartyl-Aspartate; Tryptophanyl-Glutaminyl-Glutamine; Tryptophanyl-Glutamyl-Glycine; Tryptophanyl-Glutamyl-Leucine; Tryptophanyl-Glutamyl-Proline; Tryptophanyl-Glutamyl-Tyrosine; Tryptophanyl-Glycyl-Leucine; Tryptophanyl-Glycyl-Phenylalanine; Tryptophanyl-Glycyl-Valine; Tryptophanyl-Histidyl-Methionine; Tryptophanyl-Isoleucyl-Lysine; Tryptophanyl-Isoleucyl-Tryptophan; Tryptophanyl-Leucyl-Valine; Tryptophanyl-Lysine; Tryptophanyl-Methionyl-Arginine; Tryptophanyl-Methionyl-Valine; Tryptophanyl-Phenylalanine; Tryptophanyl-Prolyl-Glycine; Tryptophanyl-Prolyl-Leucine; Tryptophanyl-Prolyl-Valine; Tryptophanyl-Seryl-Tyrosine; Tryptophanyl-Threonyl-Glutamate; Tryptophanyl-Threonyl-Isoleucine; Tryptophanyl-Threonyl-Tyrosine; Tryptophanyl-Tyrosyl-Glutamine; Tryptophanyl-Tyrosyl-Tyrosine; Tryptophanyl-Valyl-Aspartate; Tyrosyl-Alanine; Tyrosyl-Alaninyl-Phenylalanine; Tyrosyl-Arginyl-Glutamate; Tyrosyl-Arginyl-Serine; Tyrosyl-Aspartyl-Arginine; Tyrosyl-Cysteinyl-Glycine; Tyrosyl-Cysteinyl-Threonine; Tyrosyl-Glutamate; Tyrosyl-Leucyl-Arginine; Tyrosyl-Phenylalanyl-Tyrosine; Tyrosyl-Threonine; Tyrosyl-Tryptophanyl-Phenylalanine; Tyrosyl-Tyrosine; Tyrosyl-Valyl-Methionine; Valyl-Arginyl-Glycine; Valyl-Histidyl-Asparagine; Valyl-Leucyl-Phenylalanine; Valyl-Lysyl-Tyrosine; Valyl-Phenylalanyl-Arginine; Valyl-Prolyl-Tryptophan; Valyl-Seryl-Arginine; Valyl-Tryptophanyl-Phenylalanine; Valyl-Tryptophanyl-Valine; Valyl-Valine; Tryptophanyl-Glycyl-Aspartate; SM pool; L-Homocystine; core 4; F1alpha; D-Galactosamine; glcnac-alpha-1,4-core 1; Menaquinone-10; Menaquinone-11; Menaquinone-7; Menaquinone-9.
Boundary reactions, extracellular, both ways: de-Fuc form of PA6 (wo peptide linkage); lipoamide; N-acetylgalactosamine; N-acetylneuraminate; creatine-phosphate; cis-aconitate; azelaic acid; phosphatidate-LD-TAG pool; O-methylhippurate; glycogenin G4G4; 3alpha,7alpha-dihydroxy-5beta-cholestanate; 3alpha,7alpha,12alpha-trihydroxy-5beta-cholestanate; 5beta-cholestane-3alpha,7alpha,26-triol; 7alpha-hydroxycholest-4-en-3-one; 7alpha,12alpha-dihydroxycholest-4-en-3-one; 7-Ketolithocholate; 2-oxobutyrate; Glutarate; D-gluconic acid; fumarate; Glycylleucine; Glycyl-Phenylalanine; Glycylproline; malate; PPi; indoleacetate; NH4+; galactitol; D-glucarate; glucuronate; maltohexaose; putrescine; spermidine; xanthine; 4-hydroxybenzoate; 3,4-dihydroxyphenylacetate; Menaquinone-8; Indole; Methanethiol; phenylpyruvate; tyramine; 2-hydroxyphenylacetate; lanosterol; vanillylmandelate; glyoxalate; 2-methylbutyrylglycine; 3-methylcrotonoylglycine; isovalerylglycine; N-Acetyl-Tyrosine; Succinylacetone; Vanil-Lactate; N-Acetylvanilalanine; 2-Hydroxy-3-Methyl-Valerate; 2-Hydroxy-Isovalerate; 2-Methyl-3-Hydroxy-Butyrate; 2-Methyl-3-Hydroxy-Valerate; 3-Hydroxy-3-Methyl-Glutarate; 3-Methyl-Glutaconate; 3-Methyl-Glutarate; Propionyl-Glycine; Mevalonate-Lactone; Tiglyl Glycine; 3-Hydroxy-Glutarate; Glutaconate; 3-Hydroxyisovaleric Acid; 3-Hydroxy-Adipate; 3-Hydroxy-Sebacic Acid; 3-Hydoxy-Suberic Acid; 5-Hydroxyhexanoic Acid; 7-Hydroxy-Octanoate; Ethylmalonic Acid; Hexanoyl-Glycine; Methyl-Succinate; Suberyl-Glycine; 4-Hydroxy-Butyrate; 2-Hydroxy-Isocaproate; 2-Hydroxy-Glutarate; 7Z,10Z-Hexadecadienoic Acid; (Z,Z,Z)-7,10,13-Hexadecatrienoic Acid; Trans-Delta-2-Heptadecanoic Acid; Trans,Cis,Cis-2,11,14-Eicosatrienoic Acid; 5,8,11,14,17-Eicosapentenoic Acid; isobutyrylglycine; N-acetyl-L-cysteine; 4-coumarate; succinate semialdehyde; 15(R)-HEPE; ecgonine-methyl ester; 12-hydroxy-arachidonate; 18-hydroxy-arachidonate; squalene; 5-guanidino-2-oxopentanoate; 4-androstene-3,17-dione; dehydroepiandrosterone; 16alpha-hydroxydehydroepiandrosterone; 5alpha-androstane-3,17-dione; 5alpha-androstane-3alpha,17beta-diol; estrone; 2-hydroxyestrone; 2-hydroxyestradiol-17beta; 2-methoxyestrone; 2-methoxyestradiol-17beta; 21-hydroxyallopregnanolone; 11-deoxycortisol; 11-deoxycorticosterone; pregnenolone; allopregnanolone; 17alpha-hydroxyprogesterone; 17alpha-hydroxypregnenolone; 5alpha-pregnane-3,20-dione; cholesterol-ester-palm; pregnenolone sulfate; 17alpha-hydroxypregnenolone sulfate; 24-hydroxycholesterol; 26-hydroxycholesterol; 25-hydroxycholesterol; desmosterol; cholesterol-sulfate; 3-iodo-L-tyrosine; 3,5-diiodo-L-tyrosine; 13-cis-retinoate; 9-cis-retinoate; 2,5-dihydroxybenzoate; 3,4-dihydroxymandelate; formyl-N-acetyl-5-methoxykynurenamine; peroxynitrite; (18R)-HEPE; 5(S)-HEPE; 5,15-DiHETE; 15-deoxy-prostaglandin J2; 11-dehydro-thromboxane B2; 4-hydroxy-2-nonenal; homocysteine-thiolactone; gamma-glutamyl-cysteine; N8-acetylspermidine; 5-methoxytryptophol; melatonin; 6-hydroxymelatonin; tryptamine; picolinic acid; N-methylsalsolinol; salsolinol; uroporphyrin I; N-methylhistamine; porphobilinogen; 1,3-diaminopropane; methylamine; propane-1,2-diol; S-adenosylmethioninamine; L-xylulose.
Boundary reactions, extracellular, both ways: D-xylulose; malonic-dialdehyde; sphingosine; hexadecenoylcarnitine(9); imidazole-4-acetate; 5-hydroxytryptophol; 5,10-methylene-THF; protoporphyrin; aminoacetone; quinonoid dihydrobiopterin; sphinganine; selenomethionine; N1-acetylspermidine; calcitriol; pristanic acid; 12,13-hydroxyoctadec-9(z)-enoate; 9,10-hydroxyoctadec-12(Z)-enoate; fructose-1,6-bisphosphate; cocaine; 5-amino-2-oxopentanoic acid; Very Low Density Lipoprotein; Intermediate Density Lipoprotein; Low Density Lipoprotein; High Density Lipoprotein; apoB100; apoC1; apoC2; apoC3; apoE; Dopamine 4-O-Sulphate; Dopamine-4-O-Glucuronide; Dopamine-3-O-Glucuronide; 4-S-Glutathionyl-5,6-Dihydroxyindoline; 5-S-Cysteinyldopamine; 5-S-glutathionyl-dopamine; 6,7-dihydroxy-1,2,3,4-tetrahydroisoquinoline; 1,2-dehydrosalsolinol; GD3; glucosylceramide pool; GM3; CMP-N-acetylneuraminate; GD2; GD1a; 3,4-Dihydroxyphenylethanol; PI pool; 12(S)-HHT; 5-S-glutathionyl-L-dopa; 5-S-Cysteinylglycine Dopa; 5-S-cysteinyldopa; Galactosyl Glucosyl Ceramide; GA1; GM1alpha; GM2alpha; Ganglioside Gm1; GM1b; GD1b; GT1b; NADH; 12-Dehydrocholic acid; 12-Oxodeoxycholic acid; 12oxo-3alpha,7alpha-Dihydroxy-5beta-cholan-24-oic acid; 3-Dehydrochenodeoxychollyc acid; 7oxo-3alpha-hydroxy-5beta-cholan-24-oic acid; 3-Dehydrocholic acid; 3oxo-7alpha,12alpha-Dihydroxy-5beta-cholan-24-oic acid; 3-dehydro-Deoxycholate; 3-dehydro-Lithocholate; 7-Dehydrochenodeoxycholic acid; 7oxo-3alpha-hydroxy-5beta-cholan-24-oic acid; 7-Dehydrocholic acid; 7-Oxodeoxycholic acid; 7oxo-3alpha,12alpha-Dihydroxy-5beta-cholan-24-oic acid; Cholic acid-24glucuronide, CA-24G; Cholic acid 3-sulfate; Chenodeoxycholic acid-24glucuronide, CDCA-24G; Chenodeoxycholic acid-3glucuronide, CDCA-3G; Coprostanol; Deoxycholic acid-24glucuronide, CDA-24G; Deoxycholic acid-3glucuronide, CDA-3G; Deoxycholic acid 3-sulfate; Glycocholic acid 3-sulfate; Glycochenodeoxycholic acid 3-sulfate; Glycodeoxycholic acid 3-sulfate; Glycoursodeoxycholic acid 3-sulfate; Hyocholic acid-24glucuronide, HCA-24G; Hyocholic acid-6glucuronide, HCA-6G; Hyodeoxycholic acid-24glucuronide, HDCA-24G; Hyodeoxycholic acid-6glucuronide, HDCA-6G; Hyocholic acid; gamma-Muricholate; Isochenodeoxycholic acid; 3beta,7alpha-Dihydroxy-5beta-cholanic acid; Isochenodeoxycholic acid; 3beta,7alpha,12alpha-Trihydroxy-5beta-cholanic acid; Lithocholic acid-24glucuronide, CDCA-24G; Lithocholic acid-3glucuronide, CDCA-3G; Lithocholic acid 3-sulfate; Taurocholic acid 3-sulfate; Taurochenodeoxycholic acid 3-sulfate; Taurodeoxycholic acid 3-sulfate; Taurohyocholic acid; N-(3alpha,6alpha,7alpha-Trihydroxy-5beta-cholan-24-oyl)taurine; Tauroursodeoxycholic acid 3-sulfate; Ursocholic acid; 3alpha,7beta,12alpha-Trihydroxy-5beta-cholan-24-oic acid; 3alpha,7beta,12alpha-Trihydroxy-5beta-cholanic acid; 7beta-Hydroxyisocholic acid; 7-Epicholic acid; Ursodeoxycholic acid 3-sulfate; 12-HT or M-VI, 12-hydroxy tacrolimus; 13,31-O-Didesmethyl-tacrolimus; 13-O-desmethyl tacrolimus, 13-DMT or M-I; 1,4-Dihydroxy-midazolam; 13,15-O-didesmethyl tacrolimus; 15,31-O-Didesmethyl-tacrolimus; 15-DMT or M-III, 15-O-desmethyl tacrolimus; 1-hydroxy S-ibuprofen; 1-hydroxy S-ibuprofen-glucuronide; 1'-OH-midazolam-glucuronide; 1'-OH-midazolam; 2-hydroxy-atorvastatin-acid / ortho-hydroxy-atorvastatin acid; 2-hydroxy-atorvastatin-acyl-glucuronide; 2-hydroxy-atorvastatin-lactone / ortho-hydroxy-atorvastatin lactone; 2-hydroxy-atorvastatin-lactone-glucuronide; 2-hydroxy-R-ibuprofen; 2-hydroxy-S-ibuprofen; 2-hydroxy S-ibuprofen-glucuronide; 31-DMT or M-II, 31-O-desmethyl tacrolimus; 3'-alpha,5'beta-dihydroxy-pravastatin / 3'-alpha5'beta6'beta-trihydroxy pravastatin; 3',5'-dihydrodiol-simvastatin-lactone form; 3-hydroxy R-ibuprofen; 3-hydroxy S-ibuprofen; 3-hydroxy S-ibuprofen-glucuronide; 3''-hydroxy-lovastatin acid form; 3'-S-hydroxy-pravastatin; 3'-S-hydroxy-pravastatin-tetranor; 3'-hydroxy-simvastatin-acid form; 3-alpha-iso-pravastatin; 3-hydroxy-acetaminophen; 4-beta-OH-gliclazide; 4-hydroxy-atorvastatin-acid / para-hydroxy-atorvastatin acid; 4-hydroxy-atorvastatin-lactone / para-hydroxy-atorvastatin lactone; 4-OH-midazolam-glucuronide; 4-OH-midazolam; 3-keto-5,6,-dihydroxy-pravastatin; 5,6-epoxy-3-alpha-iso-pravastatin; 5-hydroxy-fluvastatin; 5-hydroxy-fluvastatin-glucuronide; 6-alpha-OH-gliclazide; 6-beta-OH-gliclazide; 6-beta-OH-gliclazide-glucuronide; 6'-beta-carboxy-simvastatin-acid form; 6-epipravastatin; 6'-beta-hydroxy-lovastatin lactone form; 6'-beta-hydroxy-methyl-simvastatin-acid form; 6'-beta-hydroxy simvastatin acid; 6'-exomethylene-lovastatin-acid form; 6'-exomethylene-lovastatin lactone form; 6-hydroxy-fluvastatin; 6-hydroxy-fluvastatin-glucuronide; 7-alpha-OH-gliclazide; 7-beta-OH-gliclazide; 7-beta-OH-gliclazide-glucuronide; 7-hydroxy-3-alpha-iso-pravastatin; acetaminophen/paracetamol.
Boundary reactions, extracellular, both ways: Acetaminophen glucuronide; acetaminophen-glutathione-conjugate; allopurinol; AM19 (cyclosporine); AM1A4N (cyclosporine); AM1Ac (cyclosporine); AM1A (cyclosporine); AM1AL (cyclosporine); AM1c4N9 (cyclosporine); AM1c9 (cyclosporine); AM1c (cyclosporine); AM1c-glucuronide (cyclosporine); AM1 (cyclosporine); AM4N9 (cyclosporine); AM4N (cyclosporine); AM9 (cyclosporine); atorvastatin-acid; atorvastatin-lactone; R-carboxy ibuprofen; S-carboxy ibuprofen; S-carboxy ibuprofen glucuronide; carboxy-gliclazide; cerivastatin; cerivastatin-M1; cerivastatin-M23; cerivastatin-M24; cyclosporine; cyclosporine-sulphate; cysteine-conjugate-acetaminophen; deoxy-fluvastatin-dinor; N-desisopropyl-fluvastatin; dehydro-gliclazide; desacyl dehydro-pravastatin; 31-O-Desmethyl,19-Hydroxy,37, 39-Epoxy-tacrolimus; fluvastatin; des-isopropyl-dihydro-fluvastatin-tetranor; des-isopropyl-dihydro-fluvastatin-tetranor-glucuronide; glucuronide-conjugate of 3-methoxy-acetaminophen; Gliclazide; glucuronide-thiomethyl-acetaminophen conjugate; ibuprofen-R; ibuprofen-S; ibuprofen acyl glucuronide; 3'-hydroxy-iso-delta-4',5'-hydroxy acid form of lovastatin; Losartan-E3174/ losartan-M6; Losartan; Losartan-N1-glucuronide; Losartan-M1; Losartan-M2; Losartan-M4 (glucuronide derivative); Losartan-M5; Losartan-N2-glucuronide / Losartan-M7; lovastatin lactone form; Midazolam; Midazolam-glucuronide; acetaminophen-mercapturate-conjugate/N-acetyl-cysteine-acetaminophen; Methyl-hydroxy-gliclazide; N-desmethyl-rosuvastatin; acid metabolite of nifedipine; lactone form of nifedipine; Nitropyridine metabolite of nifedipine; hydroxy metabolite of nifedipine; oxypurinol; oxypurinol-1-riboside; oxypurinol-7-riboside; des-isoproylpropionic-acid-fluvastatin; pitavastatin; pitavastatin-lactone; pitavastatin-M3; pravastatin; pravastatin glucuronide; rosuvastatin; rosuvastatin-5S-lactone; sulphate-conjugate-3-methoxy-acetaminophen; simvastatin lactone form; simvastatin dihydroxy acid form; sulphate-conjugate of thiomethyl-acetaminophen; sulphate-conjugate-acetaminophen; Tacrolimus; taurine conjugate of S-ibuprofen; threo-isomer of fluvastain; trans-lactone-fluvastatin; Torasemide; Torasemide-M1; Torasemide-M3; Torasemide-M5; triol metabolite of pravastatin; thiomethyl-sulphoxide-acetaminophen-glucuronide; thiomethyl-sulphoxide-acetaminophen-sulphate; 1-alpha,25-dihydroxyvitamin D2; 2-arachidonoylglycerol; TAG-chylomicron pool; 1,2-diacylglycerol-chylomicron pool; fatty acid-chylomicron pool; 1-acylglycerol-chylomicron pool; 1,2-diacylglycerol-VLDL pool; fatty acid-VLDL pool; 1-acylglycerol-VLDL pool; fatty acid-uptake pool; (10Z)-heptadecenoic acid; (11Z,14Z)-eicosadienoic acid; (11Z,14Z,17Z)-eicosatrienoic acid; (13Z)-eicosenoic acid; (13Z)-octadecenoic acid; (13Z,16Z)-docosadienoic acid; (7Z)-octadecenoic acid; (7Z)-tetradecenoic acid; 10,13,16,19-docosatetraenoic acid; 10,13,16-docosatriynoic acid; 12,15,18,21-tetracosatetraenoic acid; 13,16,19-docosatrienoic acid; 7-palmitoleic acid; 8,11-eicosadienoic acid; 9-eicosenoic acid; 9-heptadecylenic acid; cis-cetoleic acid; heneicosanoic acid; mead acid; nonadecylic acid; physeteric acid; tricosanoic acid; tridecylic acid; ximenic acid; bile-PC pool; retinyl palmitate; Li+; guanidine; metformin; quinidine; Mg2+; Cu2+; cimetidine; biomass; chenodiol; LacCer pool; Chylomicron Lipoprotein; steroids; xenobiotics; arachidonate derivatives; 1,2-diacylglycerol-LD-PC pool; N-formyl-L-glutamate; alpha-muricholic acid; beta-muricholic acid; dehydrocholic acid; tauro-alpha-muricholic acid; omega-muricholic acid; taurohyocholic acid; glycohyocholic acid; glycohyodeoxycholic acid; glycodehydrocholic acid.
Boundary reactions, extracellular, both ways: hyocholic acid; tauro-omega-muricholic acid; tauro-beta-muricholic acid; murideoxycholic acid; taurodehydrocholic acid; tauro-hyodeoxycholic acid.